# Mitochondrial Complex II Deficiency Nuclear Type 4

Organism: Mus musculus
Source: Rat Genome Database disease ontology annotations
Evidence codes: ISO sequence orthology

A severe autosomal recessive disorder characterized by early-onset progressive neurodegeneration with leukoencephalopathy. Caused by homozygous or compound heterozygous mutation in the succinate dehydrogenase complex subunit B gene (SDHB) on chromosome 1p36. (OMIM)

Genes annotated directly (1):
- Sdhb (succinate dehydrogenase complex, subunit B, iron sulfur (Ip)): ISO from OMIM; ISO from ClinVar PMID:12000816

Identifier: DOID:9004224
Synonyms: MC2DN4
Parent terms: is a mitochondrial complex II deficiency
